# Phenylalanine, tyrosine and tryptophan biosynthesis - Acidianus sp. HS-5
KEGG pathway acih00400
Organism: Acidianus sp. HS-5 (Prokaryotes > Archaea > Thermoproteota > Acidianus)
Projected from a reference pathway through KEGG orthologs, so not all of it need apply to this organism.
Class: Metabolism > Amino acid metabolism

## Tryptophan biosynthesis, chorismate => tryptophan (module M00023, complete in this genome)
Step 1: Chorismate => Anthranilate. Chorismate + Ammonia <=> Anthranilate + Pyruvate + H2O (R00985, EC 4.1.3.27). Catalysed by anthranilate synthase component I: HS5_27620; anthranilate synthase component II: HS5_27610. Alternatively: Chorismate + L-Glutamine <=> Anthranilate + Pyruvate + L-Glutamate (R00986, EC 4.1.3.27). Catalysed by anthranilate synthase component I: HS5_27620; anthranilate synthase component II: HS5_27610.
Step 2: Anthranilate <=> N-(5-Phospho-D-ribosyl)anthranilate. N-(5-Phospho-D-ribosyl)anthranilate + Diphosphate <=> Anthranilate + 5-Phospho-alpha-D-ribose 1-diphosphate (R01073, EC 2.4.2.18). Catalysed by anthranilate phosphoribosyltransferase: HS5_27640.
Step 3: N-(5-Phospho-D-ribosyl)anthranilate <=> 1-(2-Carboxyphenylamino)-1-deoxy-D-ribulose 5-phosphate (R03509, EC 5.3.1.24). Catalysed by phosphoribosylanthranilate isomerase: HS5_27630.
Step 4: 1-(2-Carboxyphenylamino)-1-deoxy-D-ribulose 5-phosphate <=> Indoleglycerol phosphate. 1-(2-Carboxyphenylamino)-1-deoxy-D-ribulose 5-phosphate <=> Indoleglycerol phosphate + CO2 + H2O (R03508, EC 4.1.1.48). Catalysed by indole-3-glycerol phosphate synthase: HS5_27600.
Step 5: Indoleglycerol phosphate <=> L-Tryptophan. L-Serine + Indoleglycerol phosphate <=> L-Tryptophan + D-Glyceraldehyde 3-phosphate + H2O (R02722, EC 4.2.1.20). Catalysed by tryptophan synthase alpha chain: HS5_27650; tryptophan synthase beta chain: HS5_27660, HS5_24180.

## Shikimate pathway, phosphoenolpyruvate + erythrose-4P => chorismate (module M00022, partly present)
Step 1: Phosphoenolpyruvate + D-Erythrose 4-phosphate => 2-Dehydro-3-deoxy-D-arabino-heptonate 7-phosphate. Phosphoenolpyruvate + D-Erythrose 4-phosphate + H2O <=> 2-Dehydro-3-deoxy-D-arabino-heptonate 7-phosphate + Orthophosphate (R01826, EC 2.5.1.54). Catalysed by 3-deoxy-7-phosphoheptulonate synthase: HS5_26160.
Step 2: 2-Dehydro-3-deoxy-D-arabino-heptonate 7-phosphate => 3-Dehydroquinate. 2-Dehydro-3-deoxy-D-arabino-heptonate 7-phosphate <=> 3-Dehydroquinate + Orthophosphate (R03083, EC 4.2.3.4). Catalysed by 3-dehydroquinate synthase: HS5_26150.
Step 3: 3-Dehydroquinate <=> 3-Dehydroshikimate. 3-Dehydroquinate <=> 3-Dehydroshikimate + H2O (R03084, EC 4.2.1.10). Catalysed by 3-dehydroquinate dehydratase I: HS5_26100.
Step 4: 3-Dehydroshikimate <=> Shikimate. Reaction R02413. No gene is listed for this step.
Step 5: Shikimate => Shikimate 3-phosphate. ATP + Shikimate <=> ADP + Shikimate 3-phosphate (R02412, EC 2.7.1.71). Catalysed by shikimate kinase: HS5_26120.
Step 6: Shikimate 3-phosphate <=> 5-O-(1-Carboxyvinyl)-3-phosphoshikimate. Phosphoenolpyruvate + Shikimate 3-phosphate <=> Orthophosphate + 5-O-(1-Carboxyvinyl)-3-phosphoshikimate (R03460, EC 2.5.1.19). Catalysed by 3-phosphoshikimate 1-carboxyvinyltransferase: HS5_26110.
Step 7: 5-O-(1-Carboxyvinyl)-3-phosphoshikimate => Chorismate. 5-O-(1-Carboxyvinyl)-3-phosphoshikimate <=> Chorismate + Orthophosphate (R01714, EC 4.2.3.5). Catalysed by chorismate synthase: HS5_26130.

## Tyrosine biosynthesis, chorismate => HPP => tyrosine (module M00025, partly present)
Step 1: Chorismate <=> Prephenate (R01715, EC 5.4.99.5). Catalysed by chorismate mutase / prephenate dehydrogenase: HS5_26170.
Step 2: Prephenate <=> 3-(4-Hydroxyphenyl)pyruvate. Prephenate + NAD+ <=> 3-(4-Hydroxyphenyl)pyruvate + CO2 + NADH + H+ (R01728, EC 1.3.1.12). Catalysed by chorismate mutase / prephenate dehydrogenase: HS5_26170.
Step 3: 3-(4-Hydroxyphenyl)pyruvate <=> L-Tyrosine. L-Tyrosine + 2-Oxoglutarate <=> 3-(4-Hydroxyphenyl)pyruvate + L-Glutamate (R00734, EC 2.6.1.1, 2.6.1.9). Catalysed by aspartate aminotransferase: HS5_27590; histidinol-phosphate aminotransferase: HS5_23600, HS5_25470.

## Further reactions
  Phenylpyruvate <=> L-Phenylalanine. L-Phenylalanine + 2-Oxoglutarate <=> Phenylpyruvate + L-Glutamate (R00694, EC 2.6.1.1, 2.6.1.9). Catalysed by aspartate aminotransferase: HS5_27590; histidinol-phosphate aminotransferase: HS5_23600, HS5_25470.
  Indoleglycerol phosphate <=> Indole. Indoleglycerol phosphate <=> Indole + D-Glyceraldehyde 3-phosphate (R02340, EC 4.2.1.20). Catalysed by tryptophan synthase alpha chain: HS5_27650; tryptophan synthase beta chain: HS5_27660, HS5_24180.
  Indole => L-Tryptophan. L-Serine + Indole <=> L-Tryptophan + H2O (R00674, EC 4.2.1.20). Catalysed by tryptophan synthase alpha chain: HS5_27650; tryptophan synthase beta chain: HS5_27660, HS5_24180.

## Modules complete in this genome
  Tryptophan biosynthesis, chorismate => tryptophan (M00023)
